Organism: Corynebacterium tuscaniense. Proteins placed by automatic annotation (unreviewed entries).

Sub-pathway: IMP from hypoxanthine
Step 1 of 1: hypoxanthine phosphoribosyltransferase (EC 2.4.2.8). Genes: hpt (CJ203_03020, A0A2N6T6Q2)
  IMP + diphosphate = hypoxanthine + 5-phospho-alpha-D-ribose 1-diphosphate [RHEA:17973]
  GMP + diphosphate = guanine + 5-phospho-alpha-D-ribose 1-diphosphate [RHEA:25424]

Pathway: IMP biosynthesis via salvage pathway (purine metabolism) in Corynebacterium tuscaniense.
